NAD metabolism in Clostridium baratii str Sullivan
Subsystem of AGORA2 Clostridium baratii str Sullivan, a genome-scale metabolic model of Clostridium baratii str Sullivan, version 2.01. It holds 10 reactions and 8 genes.

- ATP + NAD+ -> ADP + H+ + NADP+ in the cytosol. NAD Kinase (EC 2.7.1.23), encoded by U729_RS13085.
- dTTP + NAD+ -> dTDP + H+ + NADP+ in the cytosol. NAD kinase (dTTP) (EC 2.7.1.23), encoded by U729_RS13085.
- phosphate + N-Ribosylnicotinamide <-> H+ + Nicotinamide + alpha-D-Ribose 1-phosphate in the cytosol. Purine-Nucleoside Phosphorylase (EC 2.4.2.-, 2.4.2.1), encoded by U729_RS11400 or U729_RS06135.
- H2O + Nicotinamide -> Nicotinate + Ammonium in the cytosol. nicotinamidase (EC 3.5.1.19), encoded by U729_RS11700.
- H+ + Nicotinate + 5-Phospho-alpha-D-ribose 1-diphosphate -> Nicotinate D-ribonucleotide + Diphosphate in the cytosol. NAPRTase (EC 2.4.2.11), encoded by U729_RS09350.
- ATP + H+ + Nicotinate D-ribonucleotide -> Deamino-NAD+ + Diphosphate in the cytosol. Nicotinate-Nucleotide Adenylyltransferase (EC 2.7.7.1, 2.7.7.18), encoded by U729_RS08480.
- ATP + Deamino-NAD+ + Ammonium -> AMP + H+ + NAD+ + Diphosphate in the cytosol. NAD synthase (nh3) (EC 6.3.1.5, 6.3.5.1), encoded by U729_RS10210.
- ATP + Deamino-NAD+ + L-glutamine + H2O -> AMP + L-glutamate + H+ + NAD+ + Diphosphate in the cytosol. NAD Synthase (Glutamine-Hydrolysing) (EC 6.3.5.1), encoded by U729_RS10210.
- 5,6-Dimethylbenzimidazole + Nicotinate D-ribonucleotide -> N1-(5-Phospho-alpha-D-ribosyl)-5,6-dimethylbenzimidazole + H+ + Nicotinate in the cytosol. Nicotinate-nucleotide dimethylbenzimidazole phosphoribosyltransferase (EC 2.4.2.21), encoded by U729_RS01210.
- H+ + Nicotinate + alpha-D-Ribose 1-phosphate <-> Nicotinate D-ribonucleoside + phosphate in the cytosol. nucleotide phosphatase (EC 2.4.2.1), encoded by U729_RS11400 or U729_RS06135.

Genes: U729_RS13085, U729_RS10210, U729_RS09350, U729_RS11700, U729_RS08480, U729_RS01210, U729_RS11400, U729_RS06135